Regulon: Lus10009373.g targets (part 3 of 3)
Species: Linum usitatissimum
Database: PlantRegMap
Method: promoter scan with the factor's binding motif, no further support

Genes with the motif in their promoter, continued:
Lus10029220.g, Lus10029226.g, Lus10029232.g, Lus10029240.g, Lus10029242.g, Lus10029246.g, Lus10029247.g, Lus10029263.g, Lus10029274.g, Lus10029276.g, Lus10029278.g, Lus10029281.g, Lus10029283.g, Lus10029296.g, Lus10029299.g, Lus10029313.g, Lus10029339.g, Lus10029353.g, Lus10029359.g, Lus10029363.g, Lus10029375.g, Lus10029396.g, Lus10029398.g, Lus10029400.g, Lus10029405.g,
Lus10029408.g, Lus10029416.g, Lus10029420.g, Lus10029429.g, Lus10029430.g, Lus10029431.g, Lus10029432.g, Lus10029433.g, Lus10029455.g, Lus10029495.g, Lus10029500.g, Lus10029509.g, Lus10029516.g, Lus10029523.g, Lus10029536.g, Lus10029549.g, Lus10029567.g, Lus10029574.g, Lus10029613.g, Lus10029620.g, Lus10029625.g, Lus10029626.g, Lus10029637.g, Lus10029639.g, Lus10029651.g,
Lus10029665.g, Lus10029669.g, Lus10029674.g, Lus10029677.g, Lus10029688.g, Lus10029702.g, Lus10029718.g, Lus10029725.g, Lus10029737.g, Lus10029760.g, Lus10029768.g, Lus10029769.g, Lus10029770.g, Lus10029773.g, Lus10029806.g, Lus10029808.g, Lus10029817.g, Lus10029825.g, Lus10029826.g, Lus10029832.g, Lus10029848.g, Lus10029849.g, Lus10029851.g, Lus10029859.g, Lus10029872.g,
Lus10029886.g, Lus10029887.g, Lus10029889.g, Lus10029898.g, Lus10029905.g, Lus10029930.g, Lus10029941.g, Lus10029942.g, Lus10029944.g, Lus10029963.g, Lus10029969.g, Lus10029991.g, Lus10029993.g, Lus10029995.g, Lus10029997.g, Lus10030025.g, Lus10030031.g, Lus10030033.g, Lus10030034.g, Lus10030042.g, Lus10030051.g, Lus10030075.g, Lus10030088.g, Lus10030090.g, Lus10030098.g,
Lus10030117.g, Lus10030131.g, Lus10030142.g, Lus10030164.g, Lus10030165.g, Lus10030167.g, Lus10030170.g, Lus10030171.g, Lus10030173.g, Lus10030182.g, Lus10030186.g, Lus10030194.g, Lus10030195.g, Lus10030196.g, Lus10030197.g, Lus10030199.g, Lus10030203.g, Lus10030208.g, Lus10030212.g, Lus10030215.g, Lus10030217.g, Lus10030222.g, Lus10030229.g, Lus10030232.g, Lus10030242.g,
Lus10030245.g, Lus10030249.g, Lus10030250.g, Lus10030261.g, Lus10030262.g, Lus10030268.g, Lus10030289.g, Lus10030292.g, Lus10030295.g, Lus10030334.g, Lus10030339.g, Lus10030344.g, Lus10030346.g, Lus10030355.g, Lus10030359.g, Lus10030364.g, Lus10030365.g, Lus10030368.g, Lus10030379.g, Lus10030389.g, Lus10030396.g, Lus10030398.g, Lus10030402.g, Lus10030404.g, Lus10030414.g,
Lus10030424.g, Lus10030429.g, Lus10030443.g, Lus10030449.g, Lus10030455.g, Lus10030470.g, Lus10030472.g, Lus10030476.g, Lus10030477.g, Lus10030495.g, Lus10030500.g, Lus10030523.g, Lus10030525.g, Lus10030526.g, Lus10030528.g, Lus10030530.g, Lus10030531.g, Lus10030532.g, Lus10030535.g, Lus10030536.g, Lus10030538.g, Lus10030547.g, Lus10030548.g, Lus10030550.g, Lus10030562.g,
Lus10030565.g, Lus10030568.g, Lus10030585.g, Lus10030586.g, Lus10030606.g, Lus10030611.g, Lus10030612.g, Lus10030658.g, Lus10030659.g, Lus10030661.g, Lus10030687.g, Lus10030690.g, Lus10030694.g, Lus10030698.g, Lus10030720.g, Lus10030724.g, Lus10030729.g, Lus10030740.g, Lus10030751.g, Lus10030756.g, Lus10030762.g, Lus10030763.g, Lus10030776.g, Lus10030783.g, Lus10030797.g,
Lus10030803.g, Lus10030823.g, Lus10030825.g, Lus10030826.g, Lus10030828.g, Lus10030829.g, Lus10030838.g, Lus10030861.g, Lus10030876.g, Lus10030878.g, Lus10030879.g, Lus10030904.g, Lus10030915.g, Lus10030924.g, Lus10030935.g, Lus10030936.g, Lus10030941.g, Lus10030942.g, Lus10030956.g, Lus10030958.g, Lus10030965.g, Lus10030971.g, Lus10031003.g, Lus10031004.g, Lus10031005.g,
Lus10031013.g, Lus10031021.g, Lus10031031.g, Lus10031045.g, Lus10031049.g, Lus10031067.g, Lus10031068.g, Lus10031069.g, Lus10031076.g, Lus10031079.g, Lus10031087.g, Lus10031090.g, Lus10031091.g, Lus10031096.g, Lus10031124.g, Lus10031130.g, Lus10031143.g, Lus10031145.g, Lus10031180.g, Lus10031195.g, Lus10031196.g, Lus10031200.g, Lus10031201.g, Lus10031219.g, Lus10031231.g,
Lus10031234.g, Lus10031240.g, Lus10031249.g, Lus10031254.g, Lus10031257.g, Lus10031267.g, Lus10031272.g, Lus10031279.g, Lus10031281.g, Lus10031294.g, Lus10031295.g, Lus10031298.g, Lus10031306.g, Lus10031308.g, Lus10031309.g, Lus10031312.g, Lus10031317.g, Lus10031318.g, Lus10031321.g, Lus10031325.g, Lus10031333.g, Lus10031336.g, Lus10031345.g, Lus10031346.g, Lus10031347.g,
Lus10031348.g, Lus10031351.g, Lus10031353.g, Lus10031356.g, Lus10031358.g, Lus10031366.g, Lus10031372.g, Lus10031375.g, Lus10031385.g, Lus10031387.g, Lus10031388.g, Lus10031390.g, Lus10031392.g, Lus10031400.g, Lus10031411.g, Lus10031415.g, Lus10031422.g, Lus10031425.g, Lus10031426.g, Lus10031429.g, Lus10031438.g, Lus10031452.g, Lus10031468.g, Lus10031491.g, Lus10031500.g,
Lus10031502.g, Lus10031509.g, Lus10031519.g, Lus10031521.g, Lus10031529.g, Lus10031532.g, Lus10031535.g, Lus10031537.g, Lus10031540.g, Lus10031561.g, Lus10031563.g, Lus10031571.g, Lus10031589.g, Lus10031594.g, Lus10031596.g, Lus10031612.g, Lus10031619.g, Lus10031620.g, Lus10031630.g, Lus10031637.g, Lus10031644.g, Lus10031646.g, Lus10031648.g, Lus10031652.g, Lus10031655.g,
Lus10031657.g, Lus10031675.g, Lus10031679.g, Lus10031681.g, Lus10031712.g, Lus10031722.g, Lus10031726.g, Lus10031727.g, Lus10031734.g, Lus10031735.g, Lus10031742.g, Lus10031752.g, Lus10031756.g, Lus10031768.g, Lus10031769.g, Lus10031772.g, Lus10031796.g, Lus10031804.g, Lus10031808.g, Lus10031811.g, Lus10031820.g, Lus10031824.g, Lus10031826.g, Lus10031827.g, Lus10031831.g,
Lus10031839.g, Lus10031846.g, Lus10031848.g, Lus10031850.g, Lus10031858.g, Lus10031860.g, Lus10031865.g, Lus10031868.g, Lus10031875.g, Lus10031876.g, Lus10031877.g, Lus10031885.g, Lus10031886.g, Lus10031888.g, Lus10031892.g, Lus10031897.g, Lus10031899.g, Lus10031926.g, Lus10031929.g, Lus10031936.g, Lus10031953.g, Lus10031973.g, Lus10031994.g, Lus10032035.g, Lus10032038.g,
Lus10032040.g, Lus10032051.g, Lus10032057.g, Lus10032062.g, Lus10032063.g, Lus10032066.g, Lus10032070.g, Lus10032075.g, Lus10032077.g, Lus10032080.g, Lus10032081.g, Lus10032100.g, Lus10032116.g, Lus10032124.g, Lus10032128.g, Lus10032129.g, Lus10032145.g, Lus10032151.g, Lus10032155.g, Lus10032157.g, Lus10032170.g, Lus10032181.g, Lus10032185.g, Lus10032187.g, Lus10032189.g,
Lus10032190.g, Lus10032191.g, Lus10032194.g, Lus10032195.g, Lus10032199.g, Lus10032206.g, Lus10032231.g, Lus10032232.g, Lus10032234.g, Lus10032262.g, Lus10032265.g, Lus10032266.g, Lus10032278.g, Lus10032288.g, Lus10032296.g, Lus10032313.g, Lus10032341.g, Lus10032358.g, Lus10032365.g, Lus10032382.g, Lus10032388.g, Lus10032390.g, Lus10032391.g, Lus10032397.g, Lus10032405.g,
Lus10032409.g, Lus10032411.g, Lus10032416.g, Lus10032417.g, Lus10032439.g, Lus10032450.g, Lus10032475.g, Lus10032485.g, Lus10032496.g, Lus10032497.g, Lus10032504.g, Lus10032508.g, Lus10032513.g, Lus10032517.g, Lus10032523.g, Lus10032531.g, Lus10032549.g, Lus10032594.g, Lus10032612.g, Lus10032617.g, Lus10032618.g, Lus10032623.g, Lus10032640.g, Lus10032651.g, Lus10032682.g,
Lus10032693.g, Lus10032715.g, Lus10032735.g, Lus10032741.g, Lus10032747.g, Lus10032758.g, Lus10032764.g, Lus10032776.g, Lus10032780.g, Lus10032798.g, Lus10032799.g, Lus10032800.g, Lus10032815.g, Lus10032836.g, Lus10032880.g, Lus10032884.g, Lus10032898.g, Lus10032904.g, Lus10032921.g, Lus10032934.g, Lus10032935.g, Lus10032939.g, Lus10032945.g, Lus10032955.g, Lus10032971.g,
Lus10032972.g, Lus10032975.g, Lus10032978.g, Lus10032986.g, Lus10033020.g, Lus10033036.g, Lus10033057.g, Lus10033059.g, Lus10033061.g, Lus10033068.g, Lus10033080.g, Lus10033081.g, Lus10033082.g, Lus10033083.g, Lus10033084.g, Lus10033085.g, Lus10033086.g, Lus10033102.g, Lus10033108.g, Lus10033129.g, Lus10033131.g, Lus10033133.g, Lus10033134.g, Lus10033143.g, Lus10033156.g,
Lus10033164.g, Lus10033168.g, Lus10033177.g, Lus10033184.g, Lus10033215.g, Lus10033232.g, Lus10033242.g, Lus10033244.g, Lus10033245.g, Lus10033262.g, Lus10033287.g, Lus10033293.g, Lus10033301.g, Lus10033308.g, Lus10033317.g, Lus10033331.g, Lus10033332.g, Lus10033344.g, Lus10033346.g, Lus10033348.g, Lus10033351.g, Lus10033352.g, Lus10033365.g, Lus10033366.g, Lus10033386.g,
Lus10033420.g, Lus10033446.g, Lus10033447.g, Lus10033468.g, Lus10033470.g, Lus10033472.g, Lus10033474.g, Lus10033494.g, Lus10033495.g, Lus10033500.g, Lus10033502.g, Lus10033504.g, Lus10033509.g, Lus10033511.g, Lus10033513.g, Lus10033516.g, Lus10033518.g, Lus10033523.g, Lus10033528.g, Lus10033542.g, Lus10033563.g, Lus10033565.g, Lus10033570.g, Lus10033573.g, Lus10033576.g,
Lus10033578.g, Lus10033580.g, Lus10033581.g, Lus10033583.g, Lus10033593.g, Lus10033594.g, Lus10033599.g, Lus10033618.g, Lus10033620.g, Lus10033624.g, Lus10033645.g, Lus10033647.g, Lus10033652.g, Lus10033664.g, Lus10033665.g, Lus10033666.g, Lus10033677.g, Lus10033681.g, Lus10033689.g, Lus10033691.g, Lus10033693.g, Lus10033702.g, Lus10033722.g, Lus10033732.g, Lus10033742.g,
Lus10033743.g, Lus10033748.g, Lus10033754.g, Lus10033766.g, Lus10033769.g, Lus10033770.g, Lus10033797.g, Lus10033798.g, Lus10033812.g, Lus10033819.g, Lus10033826.g, Lus10033840.g, Lus10033850.g, Lus10033851.g, Lus10033860.g, Lus10033862.g, Lus10033871.g, Lus10033877.g, Lus10033885.g, Lus10033893.g, Lus10033902.g, Lus10033911.g, Lus10033935.g, Lus10033937.g, Lus10033948.g,
Lus10033949.g, Lus10033957.g, Lus10033962.g, Lus10033963.g, Lus10033965.g, Lus10033966.g, Lus10033971.g, Lus10033977.g, Lus10033984.g, Lus10034001.g, Lus10034006.g, Lus10034010.g, Lus10034012.g, Lus10034023.g, Lus10034037.g, Lus10034054.g, Lus10034069.g, Lus10034076.g, Lus10034091.g, Lus10034095.g, Lus10034110.g, Lus10034116.g, Lus10034119.g, Lus10034127.g, Lus10034137.g,
Lus10034138.g, Lus10034154.g, Lus10034156.g, Lus10034168.g, Lus10034174.g, Lus10034175.g, Lus10034177.g, Lus10034180.g, Lus10034183.g, Lus10034188.g, Lus10034196.g, Lus10034201.g, Lus10034203.g, Lus10034209.g, Lus10034228.g, Lus10034232.g, Lus10034235.g, Lus10034240.g, Lus10034243.g, Lus10034252.g, Lus10034253.g, Lus10034254.g, Lus10034256.g, Lus10034257.g, Lus10034269.g,
Lus10034270.g, Lus10034271.g, Lus10034274.g, Lus10034275.g, Lus10034290.g, Lus10034291.g, Lus10034309.g, Lus10034312.g, Lus10034316.g, Lus10034341.g, Lus10034347.g, Lus10034352.g, Lus10034374.g, Lus10034378.g, Lus10034399.g, Lus10034401.g, Lus10034405.g, Lus10034416.g, Lus10034417.g, Lus10034429.g, Lus10034438.g, Lus10034442.g, Lus10034449.g, Lus10034452.g, Lus10034456.g,
Lus10034471.g, Lus10034480.g, Lus10034482.g, Lus10034485.g, Lus10034489.g, Lus10034492.g, Lus10034496.g, Lus10034515.g, Lus10034538.g, Lus10034551.g, Lus10034554.g, Lus10034560.g, Lus10034564.g, Lus10034590.g, Lus10034599.g, Lus10034606.g, Lus10034628.g, Lus10034633.g, Lus10034642.g, Lus10034643.g, Lus10034650.g, Lus10034655.g, Lus10034656.g, Lus10034658.g, Lus10034670.g,
Lus10034681.g, Lus10034688.g, Lus10034694.g, Lus10034695.g, Lus10034699.g, Lus10034708.g, Lus10034726.g, Lus10034740.g, Lus10034747.g, Lus10034748.g, Lus10034756.g, Lus10034757.g, Lus10034762.g, Lus10034763.g, Lus10034777.g, Lus10034804.g, Lus10034807.g, Lus10034813.g, Lus10034815.g, Lus10034840.g, Lus10034844.g, Lus10034845.g, Lus10034889.g, Lus10034892.g, Lus10034913.g,
Lus10034920.g, Lus10034936.g, Lus10034942.g, Lus10034949.g, Lus10034967.g, Lus10035000.g, Lus10035011.g, Lus10035015.g, Lus10035049.g, Lus10035054.g, Lus10035059.g, Lus10035060.g, Lus10035077.g, Lus10035088.g, Lus10035090.g, Lus10035092.g, Lus10035093.g, Lus10035104.g, Lus10035107.g, Lus10035115.g, Lus10035130.g, Lus10035133.g, Lus10035139.g, Lus10035144.g, Lus10035148.g,
Lus10035152.g, Lus10035154.g, Lus10035164.g, Lus10035183.g, Lus10035224.g, Lus10035227.g, Lus10035228.g, Lus10035240.g, Lus10035256.g, Lus10035258.g, Lus10035265.g, Lus10035272.g, Lus10035273.g, Lus10035275.g, Lus10035284.g, Lus10035288.g, Lus10035298.g, Lus10035299.g, Lus10035310.g, Lus10035313.g, Lus10035325.g, Lus10035329.g, Lus10035333.g, Lus10035335.g, Lus10035336.g,
Lus10035337.g, Lus10035351.g, Lus10035356.g, Lus10035359.g, Lus10035367.g, Lus10035387.g, Lus10035394.g, Lus10035407.g, Lus10035411.g, Lus10035424.g, Lus10035425.g, Lus10035426.g, Lus10035432.g, Lus10035449.g, Lus10035451.g, Lus10035458.g, Lus10035459.g, Lus10035463.g, Lus10035464.g, Lus10035470.g, Lus10035472.g, Lus10035502.g, Lus10035504.g, Lus10035512.g, Lus10035513.g,
Lus10035521.g, Lus10035538.g, Lus10035554.g, Lus10035570.g, Lus10035593.g, Lus10035598.g, Lus10035607.g, Lus10035615.g, Lus10035620.g, Lus10035631.g, Lus10035637.g, Lus10035642.g, Lus10035655.g, Lus10035664.g, Lus10035665.g, Lus10035670.g, Lus10035685.g, Lus10035689.g, Lus10035708.g, Lus10035738.g, Lus10035739.g, Lus10035749.g, Lus10035750.g, Lus10035758.g, Lus10035791.g,
Lus10035813.g, Lus10035842.g, Lus10035853.g, Lus10035862.g, Lus10035865.g, Lus10035889.g, Lus10035897.g, Lus10035915.g, Lus10035929.g, Lus10035930.g, Lus10035960.g, Lus10035967.g, Lus10035976.g, Lus10035990.g, Lus10036007.g, Lus10036032.g, Lus10036035.g, Lus10036062.g, Lus10036063.g, Lus10036064.g, Lus10036105.g, Lus10036109.g, Lus10036116.g, Lus10036128.g, Lus10036142.g,
Lus10036149.g, Lus10036176.g, Lus10036178.g, Lus10036183.g, Lus10036186.g, Lus10036195.g, Lus10036197.g, Lus10036207.g, Lus10036212.g, Lus10036226.g, Lus10036232.g, Lus10036236.g, Lus10036253.g, Lus10036285.g, Lus10036286.g, Lus10036299.g, Lus10036301.g, Lus10036306.g, Lus10036314.g, Lus10036326.g, Lus10036329.g, Lus10036343.g, Lus10036348.g, Lus10036349.g, Lus10036367.g,
Lus10036375.g, Lus10036380.g, Lus10036382.g, Lus10036387.g, Lus10036390.g, Lus10036393.g, Lus10036404.g, Lus10036406.g, Lus10036420.g, Lus10036452.g, Lus10036453.g, Lus10036458.g, Lus10036462.g, Lus10036469.g, Lus10036474.g, Lus10036476.g, Lus10036485.g, Lus10036492.g, Lus10036496.g, Lus10036503.g, Lus10036523.g, Lus10036526.g, Lus10036537.g, Lus10036544.g, Lus10036556.g,
Lus10036557.g, Lus10036558.g, Lus10036572.g, Lus10036578.g, Lus10036586.g, Lus10036594.g, Lus10036636.g, Lus10036638.g, Lus10036643.g, Lus10036647.g, Lus10036652.g, Lus10036666.g, Lus10036667.g, Lus10036675.g, Lus10036681.g, Lus10036690.g, Lus10036699.g, Lus10036704.g, Lus10036708.g, Lus10036717.g, Lus10036726.g, Lus10036727.g, Lus10036728.g, Lus10036729.g, Lus10036737.g,
Lus10036757.g, Lus10036776.g, Lus10036788.g, Lus10036790.g, Lus10036797.g, Lus10036801.g, Lus10036837.g, Lus10036840.g, Lus10036851.g, Lus10036856.g, Lus10036857.g, Lus10036865.g, Lus10036869.g, Lus10036874.g, Lus10036881.g, Lus10036882.g, Lus10036895.g, Lus10036914.g, Lus10036931.g, Lus10036941.g, Lus10036949.g, Lus10036952.g, Lus10036956.g, Lus10036957.g, Lus10036959.g,
Lus10036960.g, Lus10036965.g, Lus10036967.g, Lus10036980.g, Lus10036986.g, Lus10036992.g, Lus10036996.g, Lus10037022.g, Lus10037043.g, Lus10037056.g, Lus10037071.g, Lus10037072.g, Lus10037073.g, Lus10037084.g, Lus10037092.g, Lus10037107.g, Lus10037109.g, Lus10037110.g, Lus10037115.g, Lus10037116.g, Lus10037117.g, Lus10037124.g, Lus10037129.g, Lus10037134.g, Lus10037141.g,
Lus10037170.g, Lus10037175.g, Lus10037201.g, Lus10037202.g, Lus10037211.g, Lus10037224.g, Lus10037229.g, Lus10037230.g, Lus10037232.g, Lus10037242.g, Lus10037249.g, Lus10037250.g, Lus10037255.g, Lus10037275.g, Lus10037286.g, Lus10037289.g, Lus10037293.g, Lus10037296.g, Lus10037297.g, Lus10037308.g, Lus10037309.g, Lus10037328.g, Lus10037334.g, Lus10037340.g, Lus10037351.g,
Lus10037366.g, Lus10037376.g, Lus10037396.g, Lus10037404.g, Lus10037421.g, Lus10037424.g, Lus10037428.g, Lus10037430.g, Lus10037444.g, Lus10037447.g, Lus10037448.g, Lus10037454.g, Lus10037458.g, Lus10037468.g, Lus10037478.g, Lus10037501.g, Lus10037512.g, Lus10037516.g, Lus10037526.g, Lus10037528.g, Lus10037558.g, Lus10037560.g, Lus10037567.g, Lus10037574.g, Lus10037577.g,
Lus10037580.g, Lus10037589.g, Lus10037597.g, Lus10037608.g, Lus10037611.g, Lus10037628.g, Lus10037636.g, Lus10037638.g, Lus10037643.g, Lus10037669.g, Lus10037670.g, Lus10037677.g, Lus10037688.g, Lus10037690.g, Lus10037698.g, Lus10037705.g, Lus10037710.g, Lus10037716.g, Lus10037722.g, Lus10037731.g, Lus10037735.g, Lus10037741.g, Lus10037750.g, Lus10037761.g, Lus10037767.g,
Lus10037778.g, Lus10037779.g, Lus10037781.g, Lus10037786.g, Lus10037811.g, Lus10037816.g, Lus10037818.g, Lus10037838.g, Lus10037848.g, Lus10037849.g, Lus10037863.g, Lus10037883.g, Lus10037893.g, Lus10037900.g, Lus10037901.g, Lus10037907.g, Lus10037919.g, Lus10037920.g, Lus10037922.g, Lus10037937.g, Lus10037942.g, Lus10037960.g, Lus10037997.g, Lus10038001.g, Lus10038005.g,
Lus10038006.g, Lus10038008.g, Lus10038009.g, Lus10038012.g, Lus10038013.g, Lus10038014.g, Lus10038019.g, Lus10038030.g, Lus10038038.g, Lus10038042.g, Lus10038045.g, Lus10038046.g, Lus10038060.g, Lus10038073.g, Lus10038076.g, Lus10038083.g, Lus10038104.g, Lus10038136.g, Lus10038151.g, Lus10038157.g, Lus10038180.g, Lus10038185.g, Lus10038210.g, Lus10038214.g, Lus10038217.g,
Lus10038225.g, Lus10038229.g, Lus10038246.g, Lus10038255.g, Lus10038256.g, Lus10038260.g, Lus10038267.g, Lus10038273.g, Lus10038302.g, Lus10038303.g, Lus10038304.g, Lus10038305.g, Lus10038317.g, Lus10038345.g, Lus10038346.g, Lus10038348.g, Lus10038350.g, Lus10038365.g, Lus10038372.g, Lus10038375.g, Lus10038403.g, Lus10038410.g, Lus10038411.g, Lus10038412.g, Lus10038414.g,
Lus10038415.g, Lus10038420.g, Lus10038426.g, Lus10038432.g, Lus10038433.g, Lus10038437.g, Lus10038457.g, Lus10038494.g, Lus10038498.g, Lus10038506.g, Lus10038514.g, Lus10038524.g, Lus10038526.g, Lus10038528.g, Lus10038560.g, Lus10038565.g, Lus10038572.g, Lus10038602.g, Lus10038612.g, Lus10038617.g, Lus10038626.g, Lus10038633.g, Lus10038634.g, Lus10038643.g, Lus10038646.g,
Lus10038654.g, Lus10038674.g, Lus10038679.g, Lus10038684.g, Lus10038689.g, Lus10038693.g, Lus10038696.g, Lus10038720.g, Lus10038728.g, Lus10038729.g, Lus10038738.g, Lus10038739.g, Lus10038740.g, Lus10038746.g, Lus10038752.g, Lus10038758.g, Lus10038775.g, Lus10038779.g, Lus10038783.g, Lus10038795.g, Lus10038812.g, Lus10038817.g, Lus10038818.g, Lus10038830.g, Lus10038857.g,
Lus10038882.g, Lus10038890.g, Lus10038894.g, Lus10038906.g, Lus10038908.g, Lus10038909.g, Lus10038911.g, Lus10038913.g, Lus10038914.g, Lus10038915.g, Lus10038924.g, Lus10038939.g, Lus10038940.g, Lus10038942.g, Lus10038945.g, Lus10038960.g, Lus10038963.g, Lus10038970.g, Lus10038977.g, Lus10038978.g, Lus10038996.g, Lus10038997.g, Lus10039002.g, Lus10039018.g, Lus10039021.g,
Lus10039027.g, Lus10039031.g, Lus10039035.g, Lus10039045.g, Lus10039064.g, Lus10039065.g, Lus10039076.g, Lus10039080.g, Lus10039091.g, Lus10039094.g, Lus10039112.g, Lus10039119.g, Lus10039120.g, Lus10039121.g, Lus10039126.g, Lus10039143.g, Lus10039151.g, Lus10039152.g, Lus10039162.g, Lus10039164.g, Lus10039173.g, Lus10039174.g, Lus10039178.g, Lus10039180.g, Lus10039189.g,
Lus10039190.g, Lus10039193.g, Lus10039203.g, Lus10039205.g, Lus10039209.g, Lus10039223.g, Lus10039234.g, Lus10039238.g, Lus10039242.g, Lus10039245.g, Lus10039247.g, Lus10039248.g, Lus10039249.g, Lus10039251.g, Lus10039253.g, Lus10039259.g, Lus10039267.g, Lus10039271.g, Lus10039277.g, Lus10039278.g, Lus10039287.g, Lus10039294.g, Lus10039295.g, Lus10039296.g, Lus10039300.g,
Lus10039302.g, Lus10039311.g, Lus10039322.g, Lus10039334.g, Lus10039340.g, Lus10039349.g, Lus10039356.g, Lus10039363.g, Lus10039366.g, Lus10039381.g, Lus10039384.g, Lus10039399.g, Lus10039402.g, Lus10039404.g, Lus10039406.g, Lus10039415.g, Lus10039440.g, Lus10039449.g, Lus10039457.g, Lus10039467.g, Lus10039471.g, Lus10039475.g, Lus10039500.g, Lus10039527.g, Lus10039537.g,
Lus10039538.g, Lus10039546.g, Lus10039550.g, Lus10039552.g, Lus10039567.g, Lus10039570.g, Lus10039571.g, Lus10039579.g, Lus10039587.g, Lus10039596.g, Lus10039599.g, Lus10039608.g, Lus10039618.g, Lus10039625.g, Lus10039628.g, Lus10039630.g, Lus10039632.g, Lus10039635.g, Lus10039636.g, Lus10039665.g, Lus10039673.g, Lus10039688.g, Lus10039689.g, Lus10039693.g, Lus10039701.g,
Lus10039705.g, Lus10039719.g, Lus10039720.g, Lus10039721.g, Lus10039727.g, Lus10039741.g, Lus10039745.g, Lus10039746.g, Lus10039752.g, Lus10039755.g, Lus10039756.g, Lus10039759.g, Lus10039768.g, Lus10039770.g, Lus10039774.g, Lus10039776.g, Lus10039781.g, Lus10039791.g, Lus10039793.g, Lus10039812.g, Lus10039816.g, Lus10039818.g, Lus10039819.g, Lus10039823.g, Lus10039824.g,
Lus10039825.g, Lus10039834.g, Lus10039837.g, Lus10039840.g, Lus10039856.g, Lus10039867.g, Lus10039868.g, Lus10039870.g, Lus10039872.g, Lus10039875.g, Lus10039879.g, Lus10039884.g, Lus10039893.g, Lus10039901.g, Lus10039902.g, Lus10039916.g, Lus10039917.g, Lus10039929.g, Lus10039939.g, Lus10039963.g, Lus10039966.g, Lus10039977.g, Lus10039978.g, Lus10040009.g, Lus10040011.g,
Lus10040030.g, Lus10040040.g, Lus10040049.g, Lus10040057.g, Lus10040077.g, Lus10040105.g, Lus10040111.g, Lus10040123.g, Lus10040129.g, Lus10040130.g, Lus10040141.g, Lus10040147.g, Lus10040152.g, Lus10040191.g, Lus10040193.g, Lus10040198.g, Lus10040201.g, Lus10040203.g, Lus10040205.g, Lus10040224.g, Lus10040232.g, Lus10040234.g, Lus10040238.g, Lus10040267.g, Lus10040268.g,
Lus10040279.g, Lus10040290.g, Lus10040293.g, Lus10040323.g, Lus10040339.g, Lus10040343.g, Lus10040344.g, Lus10040348.g, Lus10040349.g, Lus10040353.g, Lus10040358.g, Lus10040370.g, Lus10040371.g, Lus10040388.g, Lus10040394.g, Lus10040407.g, Lus10040417.g, Lus10040422.g, Lus10040423.g, Lus10040425.g, Lus10040439.g, Lus10040447.g, Lus10040448.g, Lus10040457.g, Lus10040458.g,
Lus10040461.g, Lus10040467.g, Lus10040470.g, Lus10040471.g, Lus10040476.g, Lus10040498.g, Lus10040503.g, Lus10040565.g, Lus10040566.g, Lus10040587.g, Lus10040593.g, Lus10040600.g, Lus10040608.g, Lus10040615.g, Lus10040627.g, Lus10040629.g, Lus10040650.g, Lus10040653.g, Lus10040658.g, Lus10040659.g, Lus10040663.g, Lus10040667.g, Lus10040669.g, Lus10040678.g, Lus10040688.g,
Lus10040700.g, Lus10040703.g, Lus10040726.g, Lus10040738.g, Lus10040748.g, Lus10040757.g, Lus10040768.g, Lus10040780.g, Lus10040783.g, Lus10040823.g, Lus10040824.g, Lus10040849.g, Lus10040858.g, Lus10040870.g, Lus10040871.g, Lus10040872.g, Lus10040889.g, Lus10040900.g, Lus10040909.g, Lus10040913.g, Lus10040916.g, Lus10040919.g, Lus10040928.g, Lus10040941.g, Lus10040944.g,
Lus10040958.g, Lus10040960.g, Lus10040970.g, Lus10040977.g, Lus10040978.g, Lus10040985.g, Lus10041002.g, Lus10041007.g, Lus10041020.g, Lus10041031.g, Lus10041032.g, Lus10041039.g, Lus10041047.g, Lus10041049.g, Lus10041052.g, Lus10041066.g, Lus10041070.g, Lus10041071.g, Lus10041077.g, Lus10041081.g, Lus10041108.g, Lus10041139.g, Lus10041148.g, Lus10041158.g, Lus10041167.g,
Lus10041174.g, Lus10041178.g, Lus10041182.g, Lus10041186.g, Lus10041206.g, Lus10041210.g, Lus10041214.g, Lus10041220.g, Lus10041239.g, Lus10041240.g, Lus10041242.g, Lus10041251.g, Lus10041267.g, Lus10041274.g, Lus10041278.g, Lus10041287.g, Lus10041294.g, Lus10041297.g, Lus10041324.g, Lus10041336.g, Lus10041337.g, Lus10041343.g, Lus10041352.g, Lus10041371.g, Lus10041384.g,
Lus10041386.g, Lus10041393.g, Lus10041397.g, Lus10041402.g, Lus10041405.g, Lus10041407.g, Lus10041419.g, Lus10041423.g, Lus10041430.g, Lus10041433.g, Lus10041440.g, Lus10041458.g, Lus10041459.g, Lus10041474.g, Lus10041478.g, Lus10041489.g, Lus10041493.g, Lus10041494.g, Lus10041501.g, Lus10041513.g, Lus10041514.g, Lus10041523.g, Lus10041528.g, Lus10041529.g, Lus10041543.g,
Lus10041548.g, Lus10041554.g, Lus10041562.g, Lus10041566.g, Lus10041591.g, Lus10041601.g, Lus10041607.g, Lus10041622.g, Lus10041633.g, Lus10041637.g, Lus10041655.g, Lus10041659.g, Lus10041660.g, Lus10041662.g, Lus10041666.g, Lus10041673.g, Lus10041680.g, Lus10041689.g, Lus10041701.g, Lus10041703.g, Lus10041709.g, Lus10041745.g, Lus10041749.g, Lus10041750.g, Lus10041762.g,
Lus10041780.g, Lus10041811.g, Lus10041836.g, Lus10041845.g, Lus10041846.g, Lus10041862.g, Lus10041882.g, Lus10041883.g, Lus10041914.g, Lus10041915.g, Lus10041916.g, Lus10041922.g, Lus10041924.g, Lus10041925.g, Lus10041928.g, Lus10041930.g, Lus10041933.g, Lus10041939.g, Lus10041946.g, Lus10041951.g, Lus10041958.g, Lus10041968.g, Lus10041981.g, Lus10041985.g, Lus10041987.g,
Lus10041995.g, Lus10042003.g, Lus10042004.g, Lus10042009.g, Lus10042020.g, Lus10042030.g, Lus10042031.g, Lus10042037.g, Lus10042039.g, Lus10042058.g, Lus10042066.g, Lus10042067.g, Lus10042069.g, Lus10042071.g, Lus10042082.g, Lus10042099.g, Lus10042110.g, Lus10042111.g, Lus10042112.g, Lus10042139.g, Lus10042141.g, Lus10042142.g, Lus10042147.g, Lus10042154.g, Lus10042177.g,
Lus10042178.g, Lus10042179.g, Lus10042182.g, Lus10042185.g, Lus10042186.g, Lus10042187.g, Lus10042189.g, Lus10042195.g, Lus10042201.g, Lus10042221.g, Lus10042245.g, Lus10042246.g, Lus10042247.g, Lus10042258.g, Lus10042261.g, Lus10042262.g, Lus10042263.g, Lus10042264.g, Lus10042268.g, Lus10042269.g, Lus10042273.g, Lus10042286.g, Lus10042290.g, Lus10042305.g, Lus10042307.g,
Lus10042308.g, Lus10042318.g, Lus10042322.g, Lus10042327.g, Lus10042339.g, Lus10042354.g, Lus10042358.g, Lus10042367.g, Lus10042429.g, Lus10042437.g, Lus10042442.g, Lus10042444.g, Lus10042457.g, Lus10042462.g, Lus10042492.g, Lus10042500.g, Lus10042509.g, Lus10042511.g, Lus10042532.g, Lus10042536.g, Lus10042537.g, Lus10042552.g, Lus10042556.g, Lus10042560.g, Lus10042572.g,
Lus10042575.g, Lus10042584.g, Lus10042588.g, Lus10042589.g, Lus10042591.g, Lus10042604.g, Lus10042621.g, Lus10042645.g, Lus10042650.g, Lus10042672.g, Lus10042679.g, Lus10042683.g, Lus10042692.g, Lus10042699.g, Lus10042702.g, Lus10042713.g, Lus10042722.g, Lus10042728.g, Lus10042737.g, Lus10042754.g, Lus10042760.g, Lus10042768.g, Lus10042795.g, Lus10042796.g, Lus10042797.g,
Lus10042802.g, Lus10042810.g, Lus10042818.g, Lus10042822.g, Lus10042833.g, Lus10042836.g, Lus10042839.g, Lus10042873.g, Lus10042894.g, Lus10042896.g, Lus10042910.g, Lus10042937.g, Lus10042943.g, Lus10042951.g, Lus10042982.g, Lus10042998.g, Lus10043002.g, Lus10043003.g, Lus10043005.g, Lus10043017.g, Lus10043022.g, Lus10043025.g, Lus10043040.g, Lus10043047.g, Lus10043100.g,
Lus10043101.g, Lus10043120.g, Lus10043126.g, Lus10043129.g, Lus10043130.g, Lus10043133.g, Lus10043136.g, Lus10043137.g, Lus10043141.g, Lus10043155.g, Lus10043160.g, Lus10043230.g, Lus10043240.g, Lus10043258.g, Lus10043269.g, Lus10043277.g, Lus10043279.g, Lus10043288.g, Lus10043294.g, Lus10043295.g, Lus10043317.g, Lus10043320.g, Lus10043337.g, Lus10043360.g, Lus10043371.g,
Lus10043377.g, Lus10043382.g, Lus10043394.g, Lus10043395.g, Lus10043402.g, Lus10043408.g, Lus10043415.g, Lus10043428.g, Lus10043429.g, Lus10043434.g, Lus10043440.g, Lus10043445.g, Lus10043446.g, Lus10043447.g, Lus10043455.g, Lus10043458.g, Lus10043461.g, Lus10043464.g, Lus10043468.g, Lus10043471.g, Lus10043475.g, Lus10043479.g, Lus10043483.g
